Coenzyme F420 biosynthesis in Caldivirga maquilingensis IC-167

Class: Cofactor biosynthesis. Proteins placed by automatic annotation (unreviewed entries).

Other members. Genes: Cmaq_1697 (A8MAE3), Cmaq_0711 (A8MCP1)
